XMP biosynthesis via de novo pathway in Falsibacillus pallidus

Class: Purine metabolism. Proteins placed by automatic annotation (unreviewed entries).

Sub-pathway: XMP from IMP
Step 1 of 1: IMP dehydrogenase (EC 1.1.1.205). Genes: guaB (DFR59_12819, A0A370FYE2)
  IMP + NAD(+) + H2O = XMP + NADH + H(+) [RHEA:11708]
